MapMan bin: protein > folding > chaperones and co-chaperones > HSP60s;PS
Species: Chlamydomonas reinhardtii
Database: MapMan bin assignment (MapMan 3, JGI v5.5)
Parent bin: protein > folding > chaperones and co-chaperones
Child terms with annotated genes: protein > folding > chaperones and co-chaperones > HSP60s;PS > calvin cycle (1)

protein > folding > chaperones and co-chaperones > HSP60s;PS > calvin cycle (1):
- CHLRE_04g231222v5 (uncharacterized protein)
